Photobacterium_phosphoreum_S48_bc43_testmultiplegenomes (TheMEMOLab/SalmonMicrobialGenomeAtlas_SMGA): Ubiquinone and other terpenoid-quinone biosynthesis
Organism: Photobacterium phosphoreum
22 reactions and 17 genes.

1. oxidoreductase
   2-Octaprenyl-3-methyl-6-methoxy-1,4-benzoquinone + Nicotinamide adenine dinucleotide phosphate - reduced + O2 → Water + Nicotinamide adenine dinucleotide phosphate + 2-Octaprenyl-3-methyl-5-hydroxy-6-methoxy-1,4-benzoquinone  (cytosol)
   Genes: Photobacterium_phosphoreum_S48_bc43__testmultiplegenomes.RAST.CDS.2806

2. 3-demethylubiquinone-9 3-o-methyltransferase
   S-Adenosyl-L-methionine + 2-Octaprenyl-3-methyl-5-hydroxy-6-methoxy-1,4-benzoquinone ⇌ S-Adenosyl-L-homocysteine + Ubiquinone-8  (cytosol)
   Genes: Photobacterium_phosphoreum_S48_bc43__testmultiplegenomes.RAST.CDS.1358 or Photobacterium_phosphoreum_S48_bc43__testmultiplegenomes.RAST.CDS.1358

3. Chorismate pyruvate lyase, EC 4.1.3.40
   chorismate → 4-hydroxybenzoate + Pyruvate  (cytosol)
   Genes: Photobacterium_phosphoreum_S48_bc43__testmultiplegenomes.RAST.CDS.30

4. Hydroxybenzoate octaprenyltransferase, EC 2.5.1.39
   4-hydroxybenzoate + all-trans-Octaprenyl diphosphate → 3-Octaprenyl-4-hydroxybenzoate + Diphosphate  (cytosol)
   Genes: Photobacterium_phosphoreum_S48_bc43__testmultiplegenomes.RAST.CDS.29

5. Octaprenyl-hydroxybenzoate decarboxylase, EC 4.1.1.98
   3-Octaprenyl-4-hydroxybenzoate + proton → 2-Octaprenylphenol + Carbon dioxide  (cytosol)
   Genes: Photobacterium_phosphoreum_S48_bc43__testmultiplegenomes.RAST.CDS.90 or Photobacterium_phosphoreum_S48_bc43__testmultiplegenomes.RAST.CDS.89

6. R04987
   2-Octaprenylphenol + proton + Nicotinamide adenine dinucleotide phosphate - reduced + O2 → 2-Octaprenyl-6-hydroxyphenol + Water + Nicotinamide adenine dinucleotide phosphate  (cytosol)
   Genes: Photobacterium_phosphoreum_S48_bc43__testmultiplegenomes.RAST.CDS.3040

7. 2-octaprenyl-6-hydroxyphenol methylase, EC 2.1.1.222
   2-Octaprenyl-6-hydroxyphenol + S-Adenosyl-L-methionine → 2-Octaprenyl-6-methoxyphenol + S-Adenosyl-L-homocysteine + proton  (cytosol)
   Genes: Photobacterium_phosphoreum_S48_bc43__testmultiplegenomes.RAST.CDS.1358 or Photobacterium_phosphoreum_S48_bc43__testmultiplegenomes.RAST.CDS.1358

8. 2-octaprenyl-6-methoxyphenol hydroxylase (anaerobic)
   2-Octaprenyl-6-methoxyphenol + 2 ATP + 3 Water + Nicotinamide adenine dinucleotide → 2-Octaprenyl-6-methoxy-1,4-benzoquinol + 2 ADP + 3 proton + Nicotinamide adenine dinucleotide - reduced + 2 hydrogenphosphate  (cytosol)

9. 2-Octaprenyl-6-methoxy-benzoquinol methylase, EC 2.1.1.201
   2-Octaprenyl-6-methoxy-1,4-benzoquinol + S-Adenosyl-L-methionine → 2-Octaprenyl-3-methyl-6-methoxy- 1,4-benzoquinol + S-Adenosyl-L-homocysteine + proton  (cytosol)
   Genes: Photobacterium_phosphoreum_S48_bc43__testmultiplegenomes.RAST.CDS.243

10. 2-Octaprenyl-3-methyl-6-methoxy-1,4-benzoquinol hydroxylase (anaerobic)
   2-Octaprenyl-3-methyl-6-methoxy- 1,4-benzoquinol + 2 ATP + 3 Water + Nicotinamide adenine dinucleotide → 2-Octaprenyl-3-methyl-5-hydroxy-6-methoxy-1,4-benzoquinol + 2 ADP + 3 proton + Nicotinamide adenine dinucleotide - reduced + 2 hydrogenphosphate  (cytosol)

11. 3-Dimethylubiquinonol 3-methyltransferase, EC 2.1.1.64
   2-Octaprenyl-3-methyl-5-hydroxy-6-methoxy-1,4-benzoquinol + S-Adenosyl-L-methionine → S-Adenosyl-L-homocysteine + proton + Ubiquinol-8  (cytosol)
   Genes: Photobacterium_phosphoreum_S48_bc43__testmultiplegenomes.RAST.CDS.1358

12. rxn03396
   2-Octaprenyl-6-methoxyphenol + Nicotinamide adenine dinucleotide phosphate - reduced + O2 → 2-Octaprenyl-6-methoxy-1,4-benzoquinone + Water + proton + Nicotinamide adenine dinucleotide phosphate  (cytosol)
   Genes: Photobacterium_phosphoreum_S48_bc43__testmultiplegenomes.RAST.CDS.3041 or Photobacterium_phosphoreum_S48_bc43__testmultiplegenomes.RAST.CDS.3042

13. 2-Octaprenylphenol hydroxylase (anaerobic)
   2-Octaprenylphenol + 2 ATP + 3 Water + Nicotinamide adenine dinucleotide → 2-Octaprenyl-6-hydroxyphenol + 2 ADP + 3 proton + Nicotinamide adenine dinucleotide - reduced + 2 hydrogenphosphate  (cytosol)

14. isochorismate synthase, EC 5.4.4.2
   chorismate ⇌ Isochorismate  (cytosol)
   Genes: Photobacterium_phosphoreum_S48_bc43__testmultiplegenomes.RAST.CDS.2598 or Photobacterium_phosphoreum_S48_bc43__testmultiplegenomes.RAST.CDS.2598

15. 2-succinyl-5-enolpyruvyl-6-hydroxy-3-cyclohexene-1-carboxylic-acid synthase
   2-Oxoglutarate + proton + Isochorismate → 2-Succinyl-5-enolpyruvyl-6-hydroxy-3-cyclohexene-1-carboxylate + Carbon dioxide  (cytosol)
   Genes: Photobacterium_phosphoreum_S48_bc43__testmultiplegenomes.RAST.CDS.2597

16. 2-succinyl-6-hydroxy-2,4-cyclohexadiene-1-carboxylate synthase, EC 4.2.99.20
   2-Succinyl-5-enolpyruvyl-6-hydroxy-3-cyclohexene-1-carboxylate → 2-Succinyl-6-hydroxy-2,4-cyclohexadiene-1-carboxylate + Pyruvate  (cytosol)
   Genes: Photobacterium_phosphoreum_S48_bc43__testmultiplegenomes.RAST.CDS.2596

17. O-succinylbenzoate-CoA synthase, EC 4.2.1.113
   2-Succinyl-6-hydroxy-2,4-cyclohexadiene-1-carboxylate → Water + o-Succinylbenzoate  (cytosol)
   Genes: Photobacterium_phosphoreum_S48_bc43__testmultiplegenomes.RAST.CDS.2595

18. o-succinylbenzoate-CoA ligase, EC 6.2.1.26
   ATP + Coenzyme A + o-Succinylbenzoate → AMP + Diphosphate + O-Succinylbenzoyl-CoA  (cytosol)
   Genes: Photobacterium_phosphoreum_S48_bc43__testmultiplegenomes.RAST.CDS.2594

19. 1,4-dihydroxy-2-naphthoyl-CoA synthase
   proton + O-Succinylbenzoyl-CoA → 1,4-Dihydroxy-2-naphthoyl-CoA + Water  (cytosol)
   Genes: Photobacterium_phosphoreum_S48_bc43__testmultiplegenomes.RAST.CDS.1772

20. naphthoate synthase, EC 4.1.3.36
   O-Succinylbenzoyl-CoA → Coenzyme A + 1,4-Dihydroxy-2-naphthoate  (cytosol)
   Genes: Photobacterium_phosphoreum_S48_bc43__testmultiplegenomes.RAST.CDS.1772

21. 1,4-dihydroxy-2-naphthoate octaprenyltransferase, EC 2.5.1.74
   1,4-Dihydroxy-2-naphthoate + proton + all-trans-Octaprenyl diphosphate → 2-Demethylmenaquinol 8 + Carbon dioxide + Diphosphate  (cytosol)
   Genes: Photobacterium_phosphoreum_S48_bc43__testmultiplegenomes.RAST.CDS.3358

22. S-adenosylmethione:2-demthylmenaquinole methyltransferase (menaquinone 8), EC 2.1.1.163
   2-Demethylmenaquinol 8 + S-Adenosyl-L-methionine → S-Adenosyl-L-homocysteine + proton + Menaquinol 8  (cytosol)
   Genes: Photobacterium_phosphoreum_S48_bc43__testmultiplegenomes.RAST.CDS.243